Alpha-ribazole biosynthesis in Tumebacillus algifaecis

Class: Nucleoside biosynthesis. Proteins placed by automatic annotation (unreviewed entries).

Sub-pathway: alpha-ribazole from 5,6-dimethylbenzimidazole
Step 1 of 2: nicotinate-nucleotide--dimethylbenzimidazole phosphoribosyltransferase (EC 2.4.2.21). Genes: cobT (CIG75_16955, A0A223D4P5)
  5,6-dimethylbenzimidazole + nicotinate beta-D-ribonucleotide = alpha-ribazole 5'-phosphate + nicotinate + H(+) [RHEA:11196]
